A KEGG organism pathway
Organism: Macaca fascicularis (crab-eating macaque) (Eukaryotes > Animals > Mammals > Primates)
Projected from a reference pathway through KEGG orthologs, so not all of it need apply to this organism.

[Reaction sequence 1]
(1) L-Glutamate => 4-Aminobutanoate. L-Glutamate <=> 4-Aminobutanoate + CO2 (R00261, EC 4.1.1.15). Catalysed by glutamate decarboxylase: GAD1 (102117015), GAD2 (102127825).
(2) 4-Aminobutanoate <=> Succinate semialdehyde. 4-Aminobutanoate + 2-Oxoglutarate <=> Succinate semialdehyde + L-Glutamate (R01648, EC 2.6.1.19). Catalysed by 4-aminobutyrate aminotransferase / (S)-3-amino-2-methylpropionate transaminase: ABAT (102145640).
(3) Succinate semialdehyde => Succinate. Succinate semialdehyde + NAD+ + H2O <=> Succinate + NADH + H+ (R00713, EC 1.2.1.24). Catalysed by succinate-semialdehyde dehydrogenase: ALDH5A1 (102126652).

[Reaction sequence 2 (genes listed for only part of it)]
(1) Acetyl-CoA <=> Acetoacetyl-CoA. 2 Acetyl-CoA <=> CoA + Acetoacetyl-CoA (R00238, EC 2.3.1.9). Catalysed by acetyl-CoA C-acetyltransferase: ACAT2 (101865659), 102123542, ACAT1 (102134087).
(2) Acetoacetyl-CoA + Acetyl-CoA => (S)-3-Hydroxy-3-methylglutaryl-CoA. (S)-3-Hydroxy-3-methylglutaryl-CoA + CoA <=> Acetyl-CoA + H2O + Acetoacetyl-CoA (R01978, EC 2.3.3.10). Catalysed by hydroxymethylglutaryl-CoA synthase: HMGCS1 (101926043), HMGCS2 (102127429).
(3) (S)-3-Hydroxy-3-methylglutaryl-CoA => Acetoacetate + Acetyl-CoA. (S)-3-Hydroxy-3-methylglutaryl-CoA <=> Acetyl-CoA + Acetoacetate (R01360, EC 4.1.3.4). Catalysed by hydroxymethylglutaryl-CoA lyase: HMGCL (101926169), HMGCLL1 (102125219).
(4) Acetoacetate <=> (R)-3-Hydroxybutanoate. (R)-3-Hydroxybutanoate + NAD+ <=> Acetoacetate + NADH + H+ (R01361, EC 1.1.1.30). Catalysed by 3-hydroxybutyrate dehydrogenase: BDH1 (102129657).
(5) From the product of step 3: Acetoacetate => Acetone. Reaction R01366. No gene is listed for this step.

[Further reactions]
- Acetoacetate <=> Acetoacetyl-CoA. Succinyl-CoA + Acetoacetate <=> Succinate + Acetoacetyl-CoA (R00410, EC 2.8.3.5). Catalysed by 3-oxoacid CoA-transferase: OXCT1 (101866052), OXCT2 (102131318), 102136922.
- Acetoacetate => Acetoacetyl-CoA. ATP + Acetoacetate + CoA <=> AMP + Diphosphate + Acetoacetyl-CoA (R01357, EC 6.2.1.16). Catalysed by acetoacetyl-CoA synthetase: AACS (102145658).
- Butanoyl-CoA => Crotonoyl-CoA. Butanoyl-CoA + FAD <=> FADH2 + Crotonoyl-CoA (R01175, EC 1.3.8.1). Catalysed by butyryl-CoA dehydrogenase: ACADS (102116240).
- Butanoic acid => Butanoyl-CoA. ATP + Butanoic acid + CoA <=> AMP + Diphosphate + Butanoyl-CoA (R01176, EC 6.2.1.2). Catalysed by medium-chain acyl-CoA synthetase: 102120589, 102121480, ACSM3 (102126505), ACSM4 (102142462); medium-chain acyl-CoA ligase / lipoate-activating enzyme: ACSM1 (102123380).
- Crotonoyl-CoA <=> (S)-3-Hydroxybutanoyl-CoA. (S)-3-Hydroxybutanoyl-CoA <=> Crotonoyl-CoA + H2O (R03026, EC 4.2.1.17). Catalysed by enoyl-CoA hydratase: ECHS1 (101925228); enoyl-CoA hydratase / 3-hydroxyacyl-CoA dehydrogenase / 3,2-trans-enoyl-CoA isomerase: EHHADH (102118537); enoyl-CoA hydratase / long-chain 3-hydroxyacyl-CoA dehydrogenase: HADHA (102142372).
- (S)-3-Hydroxybutanoyl-CoA <=> Acetoacetyl-CoA. (S)-3-Hydroxybutanoyl-CoA + NAD+ <=> Acetoacetyl-CoA + NADH + H+ (R01975, EC 1.1.1.35). Catalysed by 3-hydroxyacyl-CoA dehydrogenase: HADH (101865482); enoyl-CoA hydratase / 3-hydroxyacyl-CoA dehydrogenase / 3,2-trans-enoyl-CoA isomerase: EHHADH.
- 2-Oxoglutarate => 2-Hydroxyglutarate. 2-Hydroxyglutarate + FAD <=> 2-Oxoglutarate + FADH2 (R03534, EC 1.1.99.2). Catalysed by 2-hydroxyglutarate dehydrogenase: L2HGDH (102137911).

This pathway is Butanoate metabolism - Macaca fascicularis (crab-eating macaque).
KEGG pathway mcf00650
Class: Metabolism > Carbohydrate metabolism

[Modules complete in this genome]
- GABA (gamma-Aminobutyrate) shunt (M00027)
